A KEGG organism pathway
Organism: Ligilactobacillus agilis (Prokaryotes > Bacteria > Bacilli > Ligilactobacillus)
Projected from a reference pathway through KEGG orthologs, so not all of it need apply to this organism.

Reaction sequence 1
Step 1: alpha-D-Glucose => alpha-D-Glucose 6-phosphate. ATP + alpha-D-Glucose <=> ADP + alpha-D-Glucose 6-phosphate (R01786, EC 2.7.1.2). Catalysed by glucokinase: BEN83_06740.
Step 2: alpha-D-Glucose 6-phosphate <=> D-Fructose 6-phosphate (R13199, EC 5.3.1.9). Catalysed by glucose-6-phosphate isomerase: pgi (BEN83_01405).
Step 3: D-Fructose 6-phosphate => D-Fructose 1,6-bisphosphate. ATP + D-Fructose 6-phosphate <=> ADP + D-Fructose 1,6-bisphosphate (R00756, EC 2.7.1.11). Catalysed by 6-phosphofructokinase 1: BEN83_04330.
Step 4: D-Fructose 1,6-bisphosphate <=> Glycerone phosphate + D-Glyceraldehyde 3-phosphate (R01068, EC 4.1.2.13). Catalysed by fructose-bisphosphate aldolase, class II: BEN83_01315.
Step 5: Glycerone phosphate <=> D-Glyceraldehyde 3-phosphate. D-Glyceraldehyde 3-phosphate <=> Glycerone phosphate (R01015, EC 5.3.1.1). Catalysed by triosephosphate isomerase (TIM): BEN83_00945.
Step 6: D-Glyceraldehyde 3-phosphate <=> 3-Phospho-D-glyceroyl phosphate. D-Glyceraldehyde 3-phosphate + Orthophosphate + NAD+ <=> 3-Phospho-D-glyceroyl phosphate + NADH + H+ (R01061, EC 1.2.1.12). Catalysed by glyceraldehyde 3-phosphate dehydrogenase (phosphorylating): BEN83_00935.
Step 7: 3-Phospho-D-glyceroyl phosphate <=> 3-Phospho-D-glycerate. ATP + 3-Phospho-D-glycerate <=> ADP + 3-Phospho-D-glyceroyl phosphate (R01512, EC 2.7.2.3). Catalysed by phosphoglycerate kinase: BEN83_00940.
Step 8: 3-Phospho-D-glycerate <=> 2-Phospho-D-glycerate. 2-Phospho-D-glycerate <=> 3-Phospho-D-glycerate (R01518, EC 5.4.2.11). Catalysed by 2,3-bisphosphoglycerate-dependent phosphoglycerate mutase: BEN83_07390, gpmA (BEN83_08095).
Step 9: 2-Phospho-D-glycerate <=> Phosphoenolpyruvate. 2-Phospho-D-glycerate <=> Phosphoenolpyruvate + H2O (R00658, EC 4.2.1.11). Catalysed by enolase 1/2/3: BEN83_00950.
Step 10: Phosphoenolpyruvate => Pyruvate. ATP + Pyruvate <=> ADP + Phosphoenolpyruvate (R00200, EC 2.7.1.40). Catalysed by pyruvate kinase: BEN83_04325.

Reaction sequence 2
Step 1: Pyruvate + Thiamin diphosphate => 2-(alpha-Hydroxyethyl)thiamine diphosphate. Pyruvate + Thiamin diphosphate <=> 2-(alpha-Hydroxyethyl)thiamine diphosphate + CO2 (R00014, EC 1.2.4.1). Catalysed by pyruvate dehydrogenase E1 component subunit alpha: BEN83_09920; pyruvate dehydrogenase E1 component subunit beta: BEN83_09925.
Step 2: 2-(alpha-Hydroxyethyl)thiamine diphosphate + Enzyme N6-(lipoyl)lysine <=> [Dihydrolipoyllysine-residue acetyltransferase] S-acetyldihydrolipoyllysine + Thiamin diphosphate (R03270, EC 1.2.4.1). Catalysed by pyruvate dehydrogenase E1 component subunit alpha: BEN83_09920; pyruvate dehydrogenase E1 component subunit beta: BEN83_09925.
Step 3: [Dihydrolipoyllysine-residue acetyltransferase] S-acetyldihydrolipoyllysine <=> Acetyl-CoA + Enzyme N6-(dihydrolipoyl)lysine. Acetyl-CoA + Enzyme N6-(dihydrolipoyl)lysine <=> CoA + [Dihydrolipoyllysine-residue acetyltransferase] S-acetyldihydrolipoyllysine (R02569, EC 2.3.1.12). Catalysed by pyruvate dehydrogenase E2 component (dihydrolipoyllysine-residue acetyltransferase): BEN83_09930.
- Alternative to steps 1-3: Pyruvate => Acetyl-CoA. Pyruvate + CoA + NAD+ <=> Acetyl-CoA + CO2 + NADH + H+ (R00209, EC 1.2.1.104). Catalysed by pyruvate dehydrogenase E1 component subunit alpha: BEN83_09920; pyruvate dehydrogenase E1 component subunit beta: BEN83_09925; dihydrolipoyl dehydrogenase: BEN83_09935; pyruvate dehydrogenase E2 component (dihydrolipoyllysine-residue acetyltransferase): BEN83_09930.
Step 4: Enzyme N6-(dihydrolipoyl)lysine <=> Enzyme N6-(lipoyl)lysine. Enzyme N6-(dihydrolipoyl)lysine + NAD+ <=> Enzyme N6-(lipoyl)lysine + NADH + H+ (R07618, EC 1.8.1.4). Catalysed by dihydrolipoyl dehydrogenase: BEN83_09935.

Further reactions
- Oxaloacetate => Phosphoenolpyruvate. ATP + Oxaloacetate <=> ADP + Phosphoenolpyruvate + CO2 (R00341, EC 4.1.1.49). Catalysed by phosphoenolpyruvate carboxykinase (ATP): BEN83_07030.
- alpha-D-Glucose <=> beta-D-Glucose (R01602, EC 5.1.3.3). Catalysed by aldose 1-epimerase: BEN83_08120.
- beta-D-Glucose => beta-D-Glucose 6-phosphate. ATP + beta-D-Glucose <=> ADP + beta-D-Glucose 6-phosphate (R01600, EC 2.7.1.2). Catalysed by glucokinase: BEN83_06740.
- alpha-D-Glucose 6-phosphate <=> beta-D-Glucose 6-phosphate (R02739, EC 5.3.1.9). Catalysed by glucose-6-phosphate isomerase: pgi.
- alpha-D-Glucose 6-phosphate <=> beta-D-Fructose 6-phosphate (R02740, EC 5.3.1.9). Catalysed by glucose-6-phosphate isomerase: pgi.
- (S)-Lactate <=> Pyruvate. (S)-Lactate + NAD+ <=> Pyruvate + NADH + H+ (R00703, EC 1.1.1.27). Catalysed by L-lactate dehydrogenase: BEN83_00160, BEN83_07615.
- D-Glucose 1-phosphate <=> alpha-D-Glucose 6-phosphate (R00959, EC 5.4.2.2). Catalysed by phosphoglucomutase: BEN83_00865.
- Salicin 6-phosphate => beta-D-Glucose 6-phosphate. Salicin 6-phosphate + H2O <=> Salicyl alcohol + beta-D-Glucose 6-phosphate (R05134, EC 3.2.1.86). Catalysed by 6-phospho-beta-glucosidase: BEN83_04195, BEN83_06440, BEN83_09535, BEN83_09830.
- Arbutin 6-phosphate => beta-D-Glucose 6-phosphate. Arbutin 6-phosphate + H2O <=> Hydroquinone + beta-D-Glucose 6-phosphate (R05133, EC 3.2.1.86). Catalysed by 6-phospho-beta-glucosidase: BEN83_04195, BEN83_06440, BEN83_09535, BEN83_09830.

The pathway described above: Glycolysis / Gluconeogenesis - Ligilactobacillus agilis
KEGG pathway lagl00010
Class: Metabolism > Carbohydrate metabolism

Glycolysis is the process of converting glucose into pyruvate and generating small amounts of ATP (energy) and NADH (reducing power). It is a central pathway that produces important precursor metabolites: six-carbon compounds of glucose-6P and fructose-6P and three-carbon compounds of glycerone-P, glyceraldehyde-3P, glycerate-3P, phosphoenolpyruvate, and pyruvate. Acetyl-CoA, another important precursor metabolite, is produced by oxidative decarboxylation of pyruvate. When the enzyme genes of this pathway are examined in completely sequenced genomes, the reaction steps of three-carbon compounds from glycerone-P to pyruvate form a conserved core module, which is found in almost all organisms and which sometimes contains operon structures in bacterial genomes. Gluconeogenesis is a synthesis pathway of glucose from noncarbohydrate precursors. It is essentially a reversal of glycolysis with minor variations of alternative paths.

Modules complete in this genome
- Glycolysis, core module involving three-carbon compounds (M00002)
- Glycolysis (Embden-Meyerhof pathway), glucose => pyruvate (M00001)
- Pyruvate oxidation, pyruvate => acetyl-CoA (M00307)
